Organism: Rynchops niger. Proteins placed by automatic annotation (unreviewed entries).

Sub-pathway: UDP-alpha-D-glucuronate from UDP-alpha-D-glucose
Step 1 of 1: UDP-glucose 6-dehydrogenase (EC 1.1.1.22). Genes: Ugdh (RYNNIG_R06464, A0A7L1K9I4)
  UDP-alpha-D-glucose + 2 NAD(+) + H2O = UDP-alpha-D-glucuronate + 2 NADH + 3 H(+) [RHEA:23596]

Pathway: UDP-alpha-D-glucuronate biosynthesis (nucleotide-sugar biosynthesis) in Rynchops niger.
